Organism: Halalkalibaculum roseum. Proteins placed by automatic annotation (unreviewed entries).

Sub-pathway: 1,4-dihydroxy-2-naphthoate from chorismate
Step 2 of 7: 2-succinyl-5-enolpyruvyl-6-hydroxy-3-cyclohexene-1-carboxylic-acid synthase (EC 2.2.1.9). Genes: menD (G3570_09215, A0A6M1SV27)
  isochorismate + 2-oxoglutarate + H(+) = 5-enolpyruvoyl-6-hydroxy-2-succinyl-cyclohex-3-ene-1-carboxylate + CO2 [RHEA:25593]
Step 4 of 7: o-succinylbenzoate synthase (EC 4.2.1.113). Genes: menC (G3570_09245, A0A6M1SXX1)
  (1R,6R)-6-hydroxy-2-succinyl-cyclohexa-2,4-diene-1-carboxylate = 2-succinylbenzoate + H2O [RHEA:10196]
Step 6 of 7: 1,4-dihydroxy-2-naphthoyl-CoA synthase (EC 4.1.3.36). Genes: menB (G3570_09225, A0A6M1SVE4)
  2-succinylbenzoyl-CoA + H(+) = 1,4-dihydroxy-2-naphthoyl-CoA + H2O [RHEA:26562]

Pathway: 1,4-dihydroxy-2-naphthoate biosynthesis (quinol/quinone metabolism) in Halalkalibaculum roseum.
